Clusters of the STRING functional association network
Organism: Elizabethkingia meningoseptica

Mixed, incl. PASTA domain, and RNA pseudouridylate synthase: AQX11593.1, AQX12353.1, AQX12356.1, AQX12357.1, AQX14261.1
Zinc-binding ribosomal protein, and L28p-like: rpmG, rpmB, rpsU, rpmF, rpsT
Mixed, incl. Cell gliding, and Transglycosylase: AQX11922.1, AQX11923.1, AQX11924.1, AQX11925.1, AQX11926.1, selO
Mixed, incl. Cell division, and Peptidoglycan biosynthesis: AQX10891.1, AQX10892.1, murA, murB, AQX11471.1, AQX14186.1, AQX11553.1, ftsZ, ftsA, AQX14200.1, murC, AQX11733.1, murG, AQX11735.1, murD, mraY, AQX11738.1, murE, AQX11740.1, AQX11741.1, rsmH, mraZ, AQX11744.1, engB, AQX11746.1, AQX11831.1, AQX11870.1, AQX11871.1, AQX11872.1, AQX11873.1, AQX11874.1, xerC, AQX12100.1, AQX12301.1, ddl, AQX12652.1, mtgA, AQX13025.1, AQX13210.1, AQX13241.1, AQX13437.1, AQX13503.1, murF, AQX14332.1, AQX14344.1, AQX13825.1, AQX14059.1
Mixed, incl. Peptidoglycan biosynthesis, and Cell division: murA, murB, AQX11553.1, ftsZ, ftsA, AQX14200.1, murC, AQX11733.1, murG, AQX11735.1, murD, mraY, AQX11738.1, murE, AQX11740.1, AQX11741.1, rsmH, mraZ, AQX11744.1, engB, AQX11746.1, AQX11831.1, AQX11870.1, AQX11871.1, AQX11872.1, AQX11873.1, AQX11874.1, AQX12100.1, AQX12301.1, ddl, mtgA, AQX13025.1, AQX13210.1, AQX13241.1, AQX13437.1, murF, AQX14332.1, AQX14059.1
Mixed, incl. Regulation of cell shape, and Septation: murA, murB, ftsZ, ftsA, AQX14200.1, murC, AQX11733.1, murG, AQX11735.1, murD, mraY, AQX11738.1, murE, AQX11740.1, AQX11741.1, rsmH, mraZ, AQX11744.1, engB, AQX11746.1, AQX11831.1, AQX11870.1, AQX11871.1, AQX11872.1, AQX11873.1, AQX11874.1, AQX12301.1, ddl, murF
Regulation of cell shape, and Penicillin-binding protein, dimerisation domain superfamily: murA, murB, ftsZ, ftsA, murC, murG, AQX11735.1, murD, mraY, murE, AQX11740.1, AQX11741.1, rsmH, mraZ, AQX11831.1, AQX11870.1, AQX11871.1, AQX11872.1, AQX11873.1, AQX11874.1, ddl, murF
Cell shape, and Cell cycle: murA, murB, ftsZ, ftsA, murC, murG, AQX11735.1, murD, mraY, murE, AQX11740.1, AQX11741.1, rsmH, mraZ, AQX11831.1, ddl, murF
Cell shape, and PASTA domain: murC, murG, AQX11735.1, murD, mraY, murE, AQX11740.1, AQX11831.1, ddl, murF
Cell shape: murC, murG, AQX11735.1, murD, mraY
Regulation of cell shape: AQX11870.1, AQX11871.1, AQX11872.1, AQX11873.1, AQX11874.1
D-Ala-D-Ala carboxypeptidase 3 (S13) family, and Transglycosylase: mtgA, AQX13025.1, AQX13210.1, AQX13241.1, AQX14332.1
Chromosome partition, and Lipoprotein transport: AQX10891.1, AQX10892.1, xerC, AQX14344.1, AQX13825.1
Lipopolysaccharide biosynthesis, and ABC transporters: AQX10893.1, AQX11253.1, lpxK, AQX11515.1, BBD35_03735, AQX11645.1, AQX11844.1, AQX11974.1, AQX11975.1, AQX11978.1, AQX11979.1, AQX11985.1, AQX12455.1, lpxD, fabZ, AQX12893.1, AQX12895.1, kdsB, AQX13094.1, AQX13105.1, AQX13642.1, AQX13643.1, AQX13645.1, AQX13646.1
Lipopolysaccharide biosynthesis, and Permease LptG/LptF-related: AQX10893.1, AQX11253.1, lpxK, AQX11515.1, BBD35_03735, AQX11645.1, AQX11844.1, AQX12455.1, lpxD, fabZ, AQX12893.1, AQX12895.1, kdsB, AQX13094.1, AQX13105.1, AQX13642.1, AQX13643.1, AQX13645.1, AQX13646.1
Lipopolysaccharide biosynthesis: AQX11253.1, lpxK, AQX11515.1, BBD35_03735, AQX11844.1, lpxD, fabZ, AQX12893.1, AQX12895.1, kdsB, AQX13094.1, AQX13105.1
Lipid A biosynthesis: AQX11515.1, lpxD, fabZ, AQX12893.1, AQX12895.1
Lipopolysaccharide biosynthesis, and SIS domain: lpxK, BBD35_03735, AQX11844.1, kdsB, AQX13094.1, AQX13105.1
Phospholipid transport, and Toxin-antitoxin system, RelE/ParE toxin family: AQX11974.1, AQX11975.1, AQX11978.1, AQX11979.1, AQX11985.1
Mixed, incl. Horizontal gene transfer, and Subunit ChlI of Mg-chelatase: AQX11259.1, AQX11514.1, AQX14196.1, AQX11692.1, AQX13138.1, AQX13139.1
Mostly uncharacterized, incl. Fimbrillin-like 1, N-terminal, and Domain of unknown function DUF5689: AQX10957.1, AQX10958.1, AQX10959.1, AQX10960.1, AQX10961.1, AQX10962.1, AQX12039.1, AQX12040.1, AQX12041.1, AQX12042.1, AQX12043.1, AQX12044.1, AQX12045.1, AQX12046.1, AQX12047.1, AQX12048.1, AQX12050.1, AQX12051.1, AQX12167.1, AQX12169.1, AQX14353.1
Mixed, incl. Fimbrillin-like 1, N-terminal, and Domain of unknown function DUF5689: AQX10957.1, AQX10958.1, AQX10959.1, AQX10960.1, AQX10961.1, AQX10962.1, AQX12039.1, AQX12040.1, AQX12041.1, AQX12042.1, AQX14353.1
Mixed, incl. Fimbrillin-like 1, N-terminal, and Domain of unknown function DUF5689: AQX10957.1, AQX10958.1, AQX10959.1, AQX10960.1, AQX10962.1
Mixed, incl. Domain of unknown function DUF5689, and Putative auto-transporter adhesin, head GIN domain: AQX12039.1, AQX12040.1, AQX12041.1, AQX12042.1, AQX14353.1
Mixed, incl. Cation efflux family, and Phosphotransferase enzyme family: AQX12043.1, AQX12044.1, AQX12045.1, AQX12046.1, AQX12047.1, AQX12048.1
Mixed, incl. TAT protein transport complex, and Rhomboid family: AQX11691.1, AQX12109.1, AQX12110.1, tatA, AQX13103.1, tatC, AQX13107.1, AQX13204.1, AQX13205.1, AQX13206.1, AQX13207.1, AQX13208.1, tatA-2
Mixed, incl. WD40-like beta propeller, and Potassium channel activity: AQX13204.1, AQX13205.1, AQX13206.1, AQX13207.1, AQX13208.1
TAT protein transport complex, and Aminopeptidase, leukotriene A4 hydrolase-like: AQX11691.1, tatA, AQX13103.1, tatC, AQX13107.1, tatA-2
Mostly uncharacterized, incl. Protein insertion into membrane, and Metallopeptidase activity: AQX11261.1, AQX11339.1, AQX11340.1, AQX11341.1, AQX11476.1, AQX11563.1, AQX11564.1, AQX11780.1, AQX11781.1, AQX11782.1, AQX11783.1, AQX11859.1, AQX11860.1, nadK, AQX11917.1, AQX11957.1, AQX11958.1, AQX11959.1, AQX11960.1, AQX12344.1, AQX12345.1, AQX12370.1, AQX12994.1, AQX13028.1, AQX13179.1, AQX13180.1, AQX13183.1, AQX13186.1, AQX13187.1, AQX13188.1, AQX13605.1, AQX13678.1, AQX13679.1, AQX13680.1, AQX14090.1
Mostly uncharacterized, incl. Protein insertion into membrane, and Peptidase M3A/M3B: AQX11476.1, nadK, AQX11917.1, AQX11957.1, AQX11958.1, AQX11959.1, AQX11960.1, AQX12344.1, AQX12345.1, AQX12370.1, AQX12994.1, AQX13028.1, AQX13678.1, AQX13679.1, AQX13680.1, AQX14090.1
Mixed, incl. Protein insertion into membrane, and NADP biosynthetic process: AQX11476.1, nadK, AQX11917.1, AQX12370.1, AQX12994.1, AQX13028.1, AQX13678.1, AQX13679.1, AQX13680.1, AQX14090.1
Mixed, incl. Regulation of proteolysis, and Family of unknown function DUF5686: AQX11476.1, AQX12370.1, AQX12994.1, AQX13028.1, AQX14090.1
Mostly uncharacterized, incl. JmjC domain, and Glycosyl transferases group 1: AQX11261.1, AQX11339.1, AQX11340.1, AQX11341.1, AQX11563.1, AQX11564.1, AQX11859.1, AQX11860.1, AQX13179.1, AQX13180.1, AQX13183.1, AQX13186.1, AQX13187.1, AQX13188.1, AQX13605.1
Mixed, incl. JmjC domain, and Protein of unknown function DUF6702: AQX11339.1, AQX11340.1, AQX11341.1, AQX11859.1, AQX11860.1
Mixed, incl. Family of unknown function DUF5684, and Transmembrane helix: AQX13179.1, AQX13180.1, AQX13183.1, AQX13186.1, AQX13187.1, AQX13188.1
Mixed, incl. Haem-binding domain, and Peptidase S9A, N-terminal domain: AQX12020.1, AQX12021.1, AQX12022.1, AQX12024.1, AQX12025.1, AQX12026.1, AQX12027.1
Mixed, incl. Barnase, and HDIG domain: AQX13990.1, AQX13991.1, AQX13993.1, AQX13995.1, AQX13997.1, AQX13998.1
Mixed, incl. Heme biosynthetic process, and Uroporphyrinogen-III synthase: AQX10888.1, AQX10889.1, AQX10890.1, AQX14173.1, hemL, AQX11232.1, AQX11233.1, AQX11234.1, AQX11235.1, AQX11272.1, AQX11650.1, hemE, AQX11884.1, AQX11885.1, hemA, AQX12480.1, AQX12483.1, hemH-2, AQX13473.1
Heme biosynthetic process, and Uroporphyrinogen-III synthase: AQX10888.1, AQX10889.1, AQX10890.1, hemL, AQX11272.1, AQX11650.1, hemE, AQX11884.1, AQX11885.1, hemA, AQX12480.1, AQX12483.1, hemH-2, AQX13473.1
Protoporphyrinogen IX metabolic process, and Uroporphyrinogen-III synthase: hemL, AQX11272.1, AQX11650.1, hemE, AQX11884.1, AQX11885.1, hemA
